Valine, leucine and isoleucine biosynthesis - Xiphias gladius (swordfish)
KEGG pathway xgl00290
Organism: Xiphias gladius (swordfish) (Eukaryotes > Animals > Fishes > other Teleostei)
Derived from the reference map by orthology, which does not show that the pathway is active here.
Class: Metabolism > Amino acid metabolism

Reactions:
3-Methyl-2-oxobutanoic acid => L-Valine. L-Valine + 2-Oxoglutarate <=> 3-Methyl-2-oxobutanoic acid + L-Glutamate (R01214, EC 2.6.1.42). Catalysed by branched-chain amino acid aminotransferase: 120806165.
(S)-3-Methyl-2-oxopentanoic acid => L-Isoleucine. L-Isoleucine + 2-Oxoglutarate <=> (S)-3-Methyl-2-oxopentanoic acid + L-Glutamate (R02199, EC 2.6.1.42). Catalysed by branched-chain amino acid aminotransferase: 120806165.
L-Threonine => 2-Oxobutanoate. L-Threonine <=> 2-Oxobutanoate + Ammonia (R00996, EC 4.3.1.19). Catalysed by threonine dehydratase: 120796177; L-serine/L-threonine ammonia-lyase: 120805291, sdsl (120794974).
L-Leucine <=> 4-Methyl-2-oxopentanoate. L-Leucine + 2-Oxoglutarate <=> 4-Methyl-2-oxopentanoate + L-Glutamate (R01090, EC 2.6.1.42). Catalysed by branched-chain amino acid aminotransferase: 120806165.

Compounds on the reference map, across all species:
Pyruvate; Acetyl-CoA; 2-Oxobutanoate; L-Leucine; 3-Methyl-2-oxobutanoic acid; L-Valine; L-Threonine; 4-Methyl-2-oxopentanoate; L-Isoleucine; (S)-3-Methyl-2-oxopentanoic acid; 2-Methylmaleate; alpha-Isopropylmalate; (R)-2-Methylmalate; 2-Isopropylmaleate; 3-Hydroxy-3-methyl-2-oxobutanoic acid; (2S)-2-Isopropyl-3-oxosuccinate; (R)-2,3-Dihydroxy-3-methylbutanoate; (2R,3S)-3-Isopropylmalate; (S)-2-Aceto-2-hydroxybutanoate; (R)-2,3-Dihydroxy-3-methylpentanoate; (S)-2-Acetolactate; D-erythro-3-Methylmalate; (R)-3-Hydroxy-3-methyl-2-oxopentanoate

Related pathways:
Glycine, serine and threonine metabolism; Valine, leucine and isoleucine degradation; Pyruvate metabolism
